Organism: Bacteroides clarus YIT 12056
Category: Metabolic
Propagated by homology from PW000793

Summary
E. coli is able to utilize L-ascorbate (vitamin C) as the sole source of carbon under anaerobic and aerobic conditions. Ascorbic acid in the cytoplasm is processed through a spontaneous reaction with a hydrogen ion and hydrogen peroxide, producing water, dehydroascorbic acid and ascorbic acid. Dehydroascorbic acid reacts with water spontaneously producing an isomer, dehydroascorbate (bicyclic form). The compound then loses a hydrogen ion resulting in a 2,3-Diketo-L-gulonate which is then reduced through a NADH dependent 2,3 diketo-L-gulonate reductase, releasing a NAD and 3-Dehydro-L-gulonate. 3-Dehydro-L-gulonate is phosphorylated through an ATP mediated L-xylulose/3-keto-L-gulonate kinase resulting in an ADP, hydrogen ion and a 3-Keto-L-gulonate 6 phosphate. L-ascorbate can also be imported and converted to L-ascorbate-6-phosphate by the L-ascorbate PTS transporter. L-ascorbate-6-phosphate reacts with a probable L-ascorbate-6-phosphate lactonase ulaG, resulting in a 3-keto-L-gulonate 6-phosphate. The compound 3-keto-L-gulonate 6-phosphate can then be processed aerobically or anaerobically. Aerobic: 3-keto-L-gulonate 6-phosphate is decarboxylated by a 3-keto-L-gulonate-6-phosphate decarboxylase ulaD, releasing carbon dioxide and L-xylulose-5-phosphate, which is then changed into an isomer by L-ribulose-5-phosphate 3-epimerase ulaE, resulting in L-ribulose 5-phosphate. The product also changes into a different isomer through a L-ribulose-5-phosphate 4-epimerase ulaF resulting in Xylulose 5-phosphate, which is finally used as part of the pentose phosphate pathway. Anaerobic: 3-keto-L-gulonate 6-phosphate is decarboxylated by 3-keto-L-gulonate 6-phosphate decarboxylase sgbH, releasing carbon dioxide and L-xylulose-5-phosphate, which is changed into an isomer by predicted L-xylulose 5-phosphate 3-epimerase, resulting in L-ribulose 5-phosphate. The product again changes into a different isomer through a L-ribulose-5-phosphate 4-epimerase resulting in Xylulose 5-phosphate. Xylulose 5-phosphate then continues as part of the pentose phosphate pathway. Expression of the ula regulon is regulated by the L-ascorbate 6-phosphate-binding repressor UlaR and by cAMP-CRP. Under aerobic conditions, metabolism of L-ascorbate is hindered by the special reactivity and toxicity of this compound in the presence of oxygen.

Proteins
D-lactate dehydrogenase; Thiamine-phosphate synthase; N-acetylglucosamine-6-phosphate deacetylase; 3-deoxy-D-manno-octulosonic acid transferase

Genes in the diagram
HMPREF9445_01437, HMPREF9445_00784, HMPREF9445_02041, HMPREF9445_01663, thiE, HMPREF9445_00212, HMPREF9445_03168, HMPREF9445_01671, HMPREF9445_01555, HMPREF9445_02122, HMPREF9445_02116, HMPREF9445_02080

Compounds and other labels in the diagram
2,3-Diketo-L-gulonate; 3-Dehydro-L-gulonate; 3-keto-L-gulonate 6-phosphate; Adenosine diphosphate; Adenosine triphosphate; Ascorbic acid; Carbohydrate; Carbon dioxide; dehydroascorbate (bicyclic form); Dehydroascorbic acid; Hydrogen Ion; Hydrogen peroxide; L-ascorbate 6-phosphate;  L-ribulose 5-phosphate; L-xylulose -5-phosphate; NAD; NADH; Phosphate; Protein; Water; Xylulose 5-phosphate

Reactions among these elements
1. Hydrogen peroxide + Hydrogen Ion + 2 Ascorbic acid => Dehydroascorbic acid + Ascorbic acid + 2 Water
2. Dehydroascorbic acid => 2,3-Diketo-L-gulonate + Hydrogen Ion
3. Dehydroascorbic acid + Water => dehydroascorbate (bicyclic form)
4. dehydroascorbate (bicyclic form) => Hydrogen Ion + 2,3-Diketo-L-gulonate

Pathway: Ascorbate Metabolism (PW390965)